Pathway: Propanoate metabolism - Legionella micdadei
KEGG pathway tmc00640
Organism: Legionella micdadei (Prokaryotes > Bacteria > other Gammaproteobacteria > Legionella)
The steps and any description are KEGG's general ones. This genome's genes are matched to them by orthology.
Class: Metabolism > Carbohydrate metabolism

[Reactions]
- Propenoyl-CoA <=> 3-Hydroxypropionyl-CoA. 3-Hydroxypropionyl-CoA <=> Propenoyl-CoA + H2O (R03045, EC 4.2.1.17). Catalysed by 3-hydroxyacyl-CoA dehydrogenase / enoyl-CoA hydratase / 3-hydroxybutyryl-CoA epimerase: LMI_1447.
- 3-Oxopropanoate => Acetyl-CoA. 3-Oxopropanoate + CoA + NAD+ <=> Acetyl-CoA + CO2 + NADH + H+ (R00705, EC 1.2.1.18, 1.2.1.27). Catalysed by malonate-semialdehyde dehydrogenase (acetylating) / methylmalonate-semialdehyde dehydrogenase: ALDH6A (LMI_0141).
- 3-Oxopropanoate => Acetyl-CoA. 3-Oxopropanoate + CoA + NADP+ <=> Acetyl-CoA + CO2 + NADPH + H+ (R00706, EC 1.2.1.18). Catalysed by malonate-semialdehyde dehydrogenase (acetylating) / methylmalonate-semialdehyde dehydrogenase: ALDH6A.
- Oxaloacetate + Propanoyl-CoA <=> 2-Methylcitrate. 2-Methylcitrate + CoA <=> Propanoyl-CoA + Oxaloacetate + H2O (R00931, EC 2.3.3.5). Catalysed by 2-methylcitrate synthase: prpC (LMI_1511).
- 2-Methylcitrate => (Z)-But-2-ene-1,2,3-tricarboxylate. 2-Methylcitrate <=> (Z)-But-2-ene-1,2,3-tricarboxylate + H2O (R04424, EC 4.2.1.79). Catalysed by 2-methylcitrate dehydratase: prpD (LMI_1512).
- (Z)-But-2-ene-1,2,3-tricarboxylate <=> (2S,3R)-3-Hydroxybutane-1,2,3-tricarboxylate. (2S,3R)-3-Hydroxybutane-1,2,3-tricarboxylate <=> (Z)-But-2-ene-1,2,3-tricarboxylate + H2O (R04425, EC 4.2.1.99). Catalysed by aconitate hydratase A / 2-methylisocitrate dehydratase: LMI_1562, acn (LMI_1871).
- (2S,3R)-3-Hydroxybutane-1,2,3-tricarboxylate <=> Succinate. (2S,3R)-3-Hydroxybutane-1,2,3-tricarboxylate <=> Pyruvate + Succinate (R00409, EC 4.1.3.30). Catalysed by isocitrate/methylisocitrate lyase: aceA (LMI_1712); methylisocitrate lyase: prpB (LMI_1510).
- Propanoyl-CoA <=> Propionyladenylate. Propionyladenylate + CoA <=> AMP + Propanoyl-CoA (R00926, EC 6.2.1.1). Catalysed by acetyl-CoA synthetase: acsA (LMI_0139).
- Propionyladenylate <=> Propanoate. ATP + Propanoate <=> Diphosphate + Propionyladenylate (R01354, EC 6.2.1.1). Catalysed by acetyl-CoA synthetase: acsA.
- Propanoyl phosphate <=> Propanoyl-CoA. Propanoyl-CoA + Orthophosphate <=> Propanoyl phosphate + CoA (R00921, EC 2.3.1.8). Catalysed by phosphate acetyltransferase: LMI_2295; phosphate acetyltransferase: pta (LMI_1506).
- Thiamin diphosphate + 2-Oxobutanoate => 2-(alpha-Hydroxypropyl)thiamine diphosphate. 2-Oxobutanoate + Thiamin diphosphate <=> 2-(alpha-Hydroxypropyl)thiamine diphosphate + CO2 (R10996, EC 1.2.4.4). Catalysed by 2-oxoisovalerate dehydrogenase E1 component subunit alpha: LMI_1479; 2-oxoisovalerate dehydrogenase E1 component subunit beta: pdhB (LMI_1478); 2-oxoisovalerate dehydrogenase E1 component: LMI_0355.
- 2-(alpha-Hydroxypropyl)thiamine diphosphate + Enzyme N6-(lipoyl)lysine <=> Enzyme N6-(S-propyldihydrolipoyl)lysine + Thiamin diphosphate (R10997, EC 1.2.4.4). Catalysed by 2-oxoisovalerate dehydrogenase E1 component subunit alpha: LMI_1479; 2-oxoisovalerate dehydrogenase E1 component subunit beta: pdhB; 2-oxoisovalerate dehydrogenase E1 component: LMI_0355.
- Enzyme N6-(S-propyldihydrolipoyl)lysine => Enzyme N6-(dihydrolipoyl)lysine + Propanoyl-CoA. Propanoyl-CoA + Enzyme N6-(dihydrolipoyl)lysine <=> CoA + Enzyme N6-(S-propyldihydrolipoyl)lysine (R10998, EC 2.3.1.168). Catalysed by 2-oxoisovalerate dehydrogenase E2 component (dihydrolipoyl transacylase): LMI_1477.
- Enzyme N6-(dihydrolipoyl)lysine => Enzyme N6-(lipoyl)lysine. Enzyme N6-(dihydrolipoyl)lysine + NAD+ <=> Enzyme N6-(lipoyl)lysine + NADH + H+ (R07618, EC 1.8.1.4). Catalysed by dihydrolipoyl dehydrogenase: lpdA (LMI_1824).
- Propanoate <=> Propanoyl phosphate. ATP + Propanoate <=> ADP + Propanoyl phosphate (R01353, EC 2.7.2.1). Catalysed by acetate kinase: ackA (LMI_1505).
- Acetyl-CoA => Malonyl-CoA. ATP + Acetyl-CoA + HCO3- <=> ADP + Orthophosphate + Malonyl-CoA (R00742, EC 6.4.1.2). Catalysed by acetyl-CoA carboxylase, biotin carboxylase subunit: accC (LMI_0803); acetyl-CoA carboxylase carboxyl transferase subunit alpha: accA (LMI_2110); acetyl-CoA carboxylase carboxyl transferase subunit beta: accD (LMI_1541); acetyl-CoA carboxylase biotin carboxyl carrier protein: accB (LMI_0804).
- (S)-Methylmalonate semialdehyde => Propanoyl-CoA. (S)-Methylmalonate semialdehyde + CoA + NAD+ <=> Propanoyl-CoA + CO2 + NADH + H+ (R00935, EC 1.2.1.27). Catalysed by malonate-semialdehyde dehydrogenase (acetylating) / methylmalonate-semialdehyde dehydrogenase: ALDH6A.
- Succinate <=> Succinyl-CoA. ATP + Succinate + CoA <=> ADP + Orthophosphate + Succinyl-CoA (R00405, EC 6.2.1.5). Catalysed by succinyl-CoA synthetase alpha subunit: sucD (LMI_0287); succinyl-CoA synthetase beta subunit: sucC (LMI_0286).

[Modules complete in this genome]
- Methylcitrate cycle (M00982)
